Acetoin degradation in Roseisalinus antarcticus

Class: Ketone degradation. Proteins placed by automatic annotation (unreviewed entries).

Other members. Genes: acuC (ROA7023_01934, A0A1Y5SS11)
